Organism: Acer truncatum
Source: MapMan bin assignment (PLAZA 5.0)

Genes assigned to this bin (4):
Atru.chr12.1264, Atru.chr3.1471, Atru.chr12.1261, Atru.chr13.2171

MapMan bin: Protein biosynthesis > translation initiation > eIF2A-eIF5B initiator tRNA carrier complex > Met-tRNA positioning component eIF5B
Identifier: 17.4.3.2
Parent bin: Protein biosynthesis > translation initiation > eIF2A-eIF5B initiator tRNA carrier complex
